67826.48 (emmamglass/ProbioticsAndWomensHealth): Drug metabolism - cytochrome P450
Organism: Citrobacter sedlakii
7 reactions and 19 genes.
The model file names no subsystems; reactions are grouped by the subsystem or pathway that their identifiers have in BiGG, VMH, KEGG or MetaCyc, so a group may be only a fragment of its pathway.
The model names genes by KEGG entries, such as cyo:CD187_11385. These are probably homologs, not this organism's own genes.

reaction | equation | compartment | EC | gene rule | PMID
rxn11834_c: 2-phenyl-1,3-propanediol monocarbamate:NAD+ oxidoreductase | 2-Phenyl-1,3-propanediol monocarbamate + NAD <=> 3-Carbamoyl-2-phenylpropionaldehyde + NADH + H+ | cytosol | 1.1.1.1 | cyo:CD187_11385 or ddh:Desde_3570 or trb:HB776_05105 or hya:HY04AAS1_1631 or cro:ROD_38501 | -
rxn11838_c: 4-hydroxy-5-phenyltetrahydro-1,3-oxazin-2-one:NAD+ oxidoreductase | 4-Hydroxy-5-phenyltetrahydro-1,3-oxazin-2-one + NAD => 5-Phenyl-1,3-oxazinane-2,4-dione + NADH + H+ | cytosol | 1.1.1.1 | cyo:CD187_11385 or ddh:Desde_3570 or trb:HB776_05105 or hya:HY04AAS1_1631 or cro:ROD_38501 | -
rxn11809_c: alcophosphamide:NAD+ oxidoreductase | Aldophosphamide + NADH + H+ <=> Alcophosphamide + NAD | cytosol | 1.1.1.1 | cyo:CD187_11385 or ddh:Desde_3570 or trb:HB776_05105 or hya:HY04AAS1_1631 or cro:ROD_38501 | -
rxn11808_c: 4-Glutathionyl Cyclophosphamide Hydrolase | GSH + Aldophosphamide <=> 4-Glutathionyl cyclophosphamide + H2O | cytosol | 2.5.1.18 | non:NOS3756_01140 or hoh:Hoch_1299 or cfar:CI104_17645 or hsi:BOX17_13615 or cama:F384_06540 or sjp:SJA_C1-19860 or thk:CCZ27_17720 or cro:ROD_34491 or mln:A9174_03935 or fes:HER31_12550 or mrm:A7982_02346 or cthe:Chro_0852 or caf:AL524_18405 | -
rxn12039_c: Demethylcitalopram:Oxygen Oxidoreductase(Deaminating)(Flavin-Containing) | Demethylcitalopram + H2O + O2 => Methanamine + Citalopram aldehyde + H2O2 | cytosol | 1.4.3.4 | sen:SACE_4854 | -
rxn12038_c: Citalopram:oxygen oxidoreductase(deaminating)(flavin-containing) | Citalopram + H2O + O2 <=> (CH3)2NH + H2O2 + Citalopram aldehyde | cytosol | 1.4.3.4 | sen:SACE_4854 | -
rxn11875_c: Didemethylcitalopram:Oxygen Oxidoreductase(Deaminating)(Flavin-Containing) | Didemethylcitalopram + H2O + O2 => NH3 + H2O2 + Citalopram aldehyde | cytosol | 1.4.3.4 | sen:SACE_4854 | -